# Cysteine and methionine metabolism - Fusarium venenatum
KEGG pathway fvn00270
Organism: Fusarium venenatum (Eukaryotes > Fungi > Ascomycetes > Sordariomycetes)
Projected from a reference pathway through KEGG orthologs, so not all of it need apply to this organism.
Class: Metabolism > Amino acid metabolism

## Methionine biosynthesis, aspartate => homoserine => methionine (module M00017, complete in this genome)
1. L-Aspartate => 4-Phospho-L-aspartate. ATP + L-Aspartate <=> ADP + 4-Phospho-L-aspartate (R00480, EC 2.7.2.4). Catalysed by aspartate kinase: FVRRES_12246.
2. 4-Phospho-L-aspartate => L-Aspartate 4-semialdehyde. L-Aspartate 4-semialdehyde + Orthophosphate + NADP+ <=> 4-Phospho-L-aspartate + NADPH + H+ (R02291, EC 1.2.1.11). Catalysed by aspartate-semialdehyde dehydrogenase: FVRRES_05106.
3. L-Aspartate 4-semialdehyde <=> L-Homoserine. L-Homoserine + NAD+ <=> L-Aspartate 4-semialdehyde + NADH + H+ (R01773, EC 1.1.1.3). Catalysed by homoserine dehydrogenase: FVRRES_13490. Alternatively: L-Homoserine + NADP+ <=> L-Aspartate 4-semialdehyde + NADPH + H+ (R01775, EC 1.1.1.3). Catalysed by homoserine dehydrogenase: FVRRES_13490.
4. L-Homoserine <=> O-Succinyl-L-homoserine. Succinyl-CoA + L-Homoserine <=> CoA + O-Succinyl-L-homoserine (R01777, EC 2.3.1.46). Catalysed by homoserine O-acetyltransferase/O-succinyltransferase: FVRRES_08652.
5. O-Succinyl-L-homoserine => L-Cystathionine. O-Succinyl-L-homoserine + L-Cysteine <=> L-Cystathionine + Succinate (R03260, EC 2.5.1.48). Catalysed by cystathionine gamma-synthase: FVRRES_00675, FVRRES_05583, FVRRES_12840.
6. From the product of step 3: L-Homoserine => O-Phospho-L-homoserine. ATP + L-Homoserine <=> ADP + O-Phospho-L-homoserine (R01771, EC 2.7.1.39). Catalysed by homoserine kinase: FVRRES_03651.
7. O-Phospho-L-homoserine => L-Cystathionine. Reaction R13363. No gene is listed for this step.
8. L-Cystathionine => L-Homocysteine. L-Cystathionine + H2O <=> L-Homocysteine + Ammonia + Pyruvate (R01286, EC 4.4.1.13). Catalysed by cysteine-S-conjugate beta-lyase: FVRRES_02287.
9. L-Homocysteine => L-Methionine. 5-Methyltetrahydropteroyltri-L-glutamate + L-Homocysteine <=> Tetrahydropteroyltri-L-glutamate + L-Methionine (R04405, EC 2.1.1.14). Catalysed by 5-methyltetrahydropteroyltriglutamate--homocysteine methyltransferase: FVRRES_10191.

## Methionine salvage pathway (module M00034, complete in this genome)
1. L-Methionine => S-Adenosyl-L-methionine. Orthophosphate + Diphosphate + S-Adenosyl-L-methionine <=> ATP + L-Methionine + H2O (R00177, EC 2.5.1.6). Catalysed by S-adenosylmethionine synthetase: FVRRES_00587.
2. S-Adenosyl-L-methionine => S-Adenosylmethioninamine. S-Adenosyl-L-methionine + H+ <=> S-Adenosylmethioninamine + CO2 (R00178, EC 4.1.1.50). Catalysed by S-adenosylmethionine decarboxylase: FVRRES_13904.
3. S-Adenosylmethioninamine => 5'-Methylthioadenosine. S-Adenosylmethioninamine + Putrescine <=> 5'-Methylthioadenosine + Spermidine (R01920, EC 2.5.1.16). Catalysed by spermidine synthase: FVRRES_03690.
4. 5'-Methylthioadenosine => 5-Methylthio-D-ribose. Reaction R01401. No gene is listed for this step.
5. 5-Methylthio-D-ribose => S-Methyl-5-thio-D-ribose 1-phosphate. Reaction R04143. No gene is listed for this step.
  Alternative to steps 4-5: 5'-Methylthioadenosine => S-Methyl-5-thio-D-ribose 1-phosphate. 5'-Methylthioadenosine + Orthophosphate <=> Adenine + S-Methyl-5-thio-D-ribose 1-phosphate (R01402, EC 2.4.2.28). Catalysed by 5'-methylthioadenosine phosphorylase: FVRRES_05059.
6. S-Methyl-5-thio-D-ribose 1-phosphate <=> S-Methyl-5-thio-D-ribulose 1-phosphate (R04420, EC 5.3.1.23). Catalysed by methylthioribose-1-phosphate isomerase: FVRRES_08489.
7. S-Methyl-5-thio-D-ribulose 1-phosphate => 2,3-Diketo-5-methylthiopentyl-1-phosphate. S-Methyl-5-thio-D-ribulose 1-phosphate <=> 2,3-Diketo-5-methylthiopentyl-1-phosphate + H2O (R07392, EC 4.2.1.109). Catalysed by methylthioribulose-1-phosphate dehydratase: FVRRES_00663.
8. 2,3-Diketo-5-methylthiopentyl-1-phosphate => 2-Hydroxy-3-keto-5-methylthiopentenyl-1-phosphate. Reaction R07393. No gene is listed for this step.
9. 2-Hydroxy-3-keto-5-methylthiopentenyl-1-phosphate => 1,2-Dihydroxy-5-(methylthio)pent-1-en-3-one. Reaction R07394. No gene is listed for this step.
  Alternative to steps 8-9: 2,3-Diketo-5-methylthiopentyl-1-phosphate => 1,2-Dihydroxy-5-(methylthio)pent-1-en-3-one. 2,3-Diketo-5-methylthiopentyl-1-phosphate + H2O <=> 1,2-Dihydroxy-5-(methylthio)pent-1-en-3-one + Orthophosphate (R07395, EC 3.1.3.77). Catalysed by enolase-phosphatase E1: FVRRES_02908.
10. 1,2-Dihydroxy-5-(methylthio)pent-1-en-3-one => 4-Methylthio-2-oxobutanoic acid. 1,2-Dihydroxy-5-(methylthio)pent-1-en-3-one + Oxygen <=> 4-Methylthio-2-oxobutanoic acid + Formate (R07364, EC 1.13.11.54). Catalysed by 1,2-dihydroxy-3-keto-5-methylthiopentene dioxygenase: FVRRES_03032.
11. 4-Methylthio-2-oxobutanoic acid => L-Methionine. Reaction R07396 or R12507. No gene is listed for this step.

## Methionine degradation (module M00035, complete in this genome)
1. L-Methionine => S-Adenosyl-L-methionine. Reaction R00177 (FVRRES_00587), as in step 1 of module M00034.
2. S-Adenosyl-L-methionine => S-Adenosyl-L-homocysteine. S-Adenosyl-L-methionine + DNA cytosine <=> S-Adenosyl-L-homocysteine + 5-Methylcytosine in DNA (R04858, EC 2.1.1.37). Catalysed by DNA (cytosine-5)-methyltransferase 1: FVRRES_05275, FVRRES_10127.
3. S-Adenosyl-L-homocysteine => L-Homocysteine. S-Adenosyl-L-homocysteine + H2O <=> Adenosine + L-Homocysteine (R00192, EC 3.13.2.1). Catalysed by adenosylhomocysteinase: FVRRES_08603.
4. L-Serine + L-Homocysteine => L-Cystathionine. L-Serine + L-Homocysteine <=> L-Cystathionine + H2O (R01290, EC 4.2.1.22). Catalysed by cystathionine beta-synthase: FVRRES_11233.

## Further reactions
  L-Cystathionine <=> L-Cysteine. L-Cystathionine + H2O <=> L-Cysteine + Ammonia + 2-Oxobutanoate (R01001, EC 4.4.1.1). Catalysed by cystathionine gamma-lyase: FVRRES_01454.
  O-Acetyl-L-serine + Hydrogen sulfide => L-Cysteine. O-Acetyl-L-serine + Hydrogen sulfide <=> L-Cysteine + Acetate (R00897, EC 2.5.1.47). Catalysed by cysteine synthase: FVRRES_01133, FVRRES_12085; O-acetylhomoserine/O-acetylserine sulfhydrylase: FVRRES_01728.
  4-Methylthio-2-oxobutanoic acid => L-Methionine. L-Methionine + H2O + Oxygen <=> 4-Methylthio-2-oxobutanoic acid + Ammonia + Hydrogen peroxide (R00648, EC 1.4.3.2). Catalysed by L-amino-acid oxidase: FVRRES_04066, FVRRES_04249.
  1,2-Dihydroxy-5-(methylthio)pent-1-en-3-one => 3-(Methylthio)propanoate. 1,2-Dihydroxy-5-(methylthio)pent-1-en-3-one + Oxygen <=> 3-(Methylthio)propanoate + Formate + CO (R07363, EC 1.13.11.53). Catalysed by 1,2-dihydroxy-3-keto-5-methylthiopentene dioxygenase: FVRRES_03032.
  L-Homocysteine => L-Methionine. S-Methyl-L-methionine + L-Homocysteine <=> 2 L-Methionine (R11063, EC 2.1.1.10). Catalysed by homocysteine S-methyltransferase: FVRRES_13570.
  L-Homoserine => O-Acetyl-L-homoserine. Acetyl-CoA + L-Homoserine <=> CoA + O-Acetyl-L-homoserine (R01776, EC 2.3.1.31). Catalysed by homoserine O-acetyltransferase/O-succinyltransferase: FVRRES_08652.
  O-Acetyl-L-homoserine => L-Homocysteine. O-Acetyl-L-homoserine + Thiosulfate + Thioredoxin + H+ <=> L-Homocysteine + Sulfite + Thioredoxin disulfide + Acetate (R02026). Catalysed by cystathionine gamma-synthase: FVRRES_00675, FVRRES_05583, FVRRES_12840.
  O-Acetyl-L-homoserine => L-Cystathionine. O-Acetyl-L-homoserine + L-Cysteine <=> L-Cystathionine + Acetate (R03217, EC 2.5.1.48). Catalysed by cystathionine gamma-synthase: FVRRES_00675, FVRRES_05583, FVRRES_12840.
  O-Succinyl-L-homoserine => 2-Oxobutanoate. O-Succinyl-L-homoserine + H2O <=> 2-Oxobutanoate + Succinate + Ammonia (R00999, EC 2.5.1.48). Catalysed by cystathionine gamma-synthase: FVRRES_00675, FVRRES_05583, FVRRES_12840.
  2-Oxobutanoate <=> (S)-2-Aminobutanoate. (S)-2-Aminobutanoate + 2-Oxoglutarate <=> 2-Oxobutanoate + L-Glutamate (R10991, EC 2.6.1.42). Catalysed by branched-chain amino acid aminotransferase: FVRRES_04185, FVRRES_07695, FVRRES_09241, FVRRES_12543, FVRRES_13224.
  (S)-2-Aminobutanoate => gamma-L-Glutamyl-L-2-aminobutyrate. ATP + L-Glutamate + (S)-2-Aminobutanoate <=> ADP + Orthophosphate + gamma-L-Glutamyl-L-2-aminobutyrate (R10993, EC 6.3.2.2). Catalysed by glutamate---cysteine ligase catalytic subunit: FVRRES_03399; glutamate---cysteine ligase regulatory subunit: FVRRES_03451.
  gamma-L-Glutamyl-L-2-aminobutyrate => Ophthalmate. ATP + gamma-L-Glutamyl-L-2-aminobutyrate + Glycine <=> ADP + Orthophosphate + Ophthalmate (R10994, EC 6.3.2.3). Catalysed by glutathione synthase: FVRRES_12063.
  O-Succinyl-L-homoserine => L-Homocysteine. O-Succinyl-L-homoserine + Hydrogen sulfide <=> L-Homocysteine + Succinate (R01288, EC 2.5.1.48). Catalysed by cystathionine gamma-synthase: FVRRES_00675, FVRRES_05583, FVRRES_12840.
  L-Cysteine <=> Pyruvate. L-Cysteine + H2O <=> Hydrogen sulfide + Pyruvate + Ammonia (R00782, EC 4.4.1.1, 4.4.1.13). Catalysed by cystathionine gamma-lyase: FVRRES_01454; cysteine-S-conjugate beta-lyase: FVRRES_02287.
  L-Cysteine => 3-Sulfino-L-alanine. L-Cysteine + Oxygen <=> 3-Sulfino-L-alanine (R00893, EC 1.13.11.20). Catalysed by cysteine dioxygenase: FVRRES_10641, FVRRES_12881.
  3-Sulfino-L-alanine => 3-Sulfinylpyruvate. 3-Sulfino-L-alanine + 2-Oxoglutarate <=> 3-Sulfinylpyruvate + L-Glutamate (R02619, EC 2.6.1.1). Catalysed by aspartate aminotransferase, cytoplasmic: FVRRES_04530, FVRRES_10517, FVRRES_10908, FVRRES_11072, FVRRES_12971; aspartate aminotransferase, mitochondrial: FVRRES_10103.
  Mercaptopyruvate => 3-Mercaptolactate. 3-Mercaptolactate + NAD+ <=> Mercaptopyruvate + NADH + H+ (R03104, EC 1.1.1.27). Catalysed by L-lactate dehydrogenase: FVRRES_12506.
  Mercaptopyruvate => Pyruvate. Mercaptopyruvate + Thioredoxin <=> Hydrogen sulfide + Pyruvate + Thioredoxin disulfide (R03105, EC 2.8.1.2). Catalysed by thiosulfate/3-mercaptopyruvate sulfurtransferase: FVRRES_01828.
  L-Cysteine <=> Mercaptopyruvate. L-Cysteine + 2-Oxoglutarate <=> Mercaptopyruvate + Glutamate (R00896, EC 2.6.1.1). Catalysed by aspartate aminotransferase, cytoplasmic: FVRRES_04530, FVRRES_10517, FVRRES_10908, FVRRES_11072, FVRRES_12971; aspartate aminotransferase, mitochondrial: FVRRES_10103.
  L-Cysteate <=> 3-Sulfopyruvate. L-Cysteate + 2-Oxoglutarate <=> 3-Sulfopyruvate + L-Glutamate (R02433, EC 2.6.1.1). Catalysed by aspartate aminotransferase, cytoplasmic: FVRRES_04530, FVRRES_10517, FVRRES_10908, FVRRES_11072, FVRRES_12971; aspartate aminotransferase, mitochondrial: FVRRES_10103.
  L-Cystine => Thiocysteine. L-Cystine + H2O <=> Pyruvate + Ammonia + Thiocysteine (R02408, EC 4.4.1.1, 4.4.1.13). Catalysed by cystathionine gamma-lyase: FVRRES_01454; cysteine-S-conjugate beta-lyase: FVRRES_02287.
  L-Serine => Dehydroalanine. L-Serine <=> Dehydroalanine + H2O (R00590, EC 4.3.1.17). Catalysed by L-serine/L-threonine ammonia-lyase: FVRRES_11954.
  O-Phospho-L-serine <=> 3-Phosphonooxypyruvate. O-Phospho-L-serine + 2-Oxoglutarate <=> 3-Phosphonooxypyruvate + L-Glutamate (R04173, EC 2.6.1.52). Catalysed by phosphoserine aminotransferase: FVRRES_09046.
  3-Phosphonooxypyruvate <=> 3-Phospho-D-glycerate. 3-Phospho-D-glycerate + NAD+ <=> 3-Phosphonooxypyruvate + NADH + H+ (R01513, EC 1.1.1.95). Catalysed by D-3-phosphoglycerate dehydrogenase / 2-oxoglutarate reductase: FVRRES_12299, FVRRES_13261.
  O-Phospho-L-serine => L-Cysteine. O-Phospho-L-serine + Hydrogen sulfide <=> L-Cysteine + Orthophosphate (R07274, EC 2.5.1.47). Catalysed by cysteine synthase: FVRRES_01133, FVRRES_12085.
  1-Aminocyclopropane-1-carboxylate => 2-Oxobutanoate. 1-Aminocyclopropane-1-carboxylate + H2O <=> 2-Oxobutanoate + Ammonia (R00997, EC 3.5.99.7). Catalysed by 1-aminocyclopropane-1-carboxylate deaminase: FVRRES_03122, FVRRES_08465.
  L-Methionine S-oxide => L-Methionine. L-Methionine + Thioredoxin disulfide + H2O <=> L-Methionine S-oxide + Thioredoxin (R02025, EC 1.8.4.14). Catalysed by L-methionine (R)-S-oxide reductase: FVRRES_03479.
  (2R)-3-Sulfolactate <=> 3-Sulfopyruvate. (2R)-3-Sulfolactate + NAD+ <=> 3-Sulfopyruvate + NADH + H+ (R07136, EC 1.1.1.37). Catalysed by malate dehydrogenase: FVRRES_02870, FVRRES_02923.

## Other genes on the map
  FVRRES_01575: uncharacterized protein [K00838; EC 2.6.1.57, 2.6.1.39, 2.6.1.27, 2.6.1.5]

## Modules complete in this genome
  Methionine degradation (M00035)
  Methionine salvage pathway (M00034)
  Cysteine biosynthesis, homocysteine + serine => cysteine (M00338)
  Methionine biosynthesis, aspartate => homoserine => methionine (M00017)
